Organism: Anthoceros agrestis
Source: MapMan bin assignment (PLAZA 5.0)

Genes assigned to this bin (1):
- AagrBONN_evm.TU.Sc2ySwM_228.3666

MapMan bin: Carbohydrate metabolism > sorbitol metabolism > aldose 6-phosphate reductase
Identifier: 3.5.1
Parent bin: Carbohydrate metabolism > sorbitol metabolism
